# Lipid metabolism > fatty acid synthesis > citrate shuttle > ATP-dependent citrate lyase complex > beta chain

Organism: Cyanidioschyzon merolae
Source: MapMan bin assignment (Mercator4 X4, Ensembl Plants 39)

Genes assigned to this bin (1):
- CYME_CMB128C (ATP citrate lyase)

Identifier: 5.1.1.2.2
Parent bin: Lipid metabolism > fatty acid synthesis > citrate shuttle > ATP-dependent citrate lyase complex
